AGORA2 Pseudomonas fragi NBRC 3458: Methionine and cysteine metabolism
Organism: Pseudomonas fragi NBRC 3458
19 reactions and 18 genes.
Reactions are grouped by the subsystem they have in other AGORA2 strains.

1. Methyltransferase, EC 2.1.1.-
   5 Methyltetrahydropteroyltri L glutamate + S-Adenosyl-L-homocysteine + proton <-> S-Adenosyl-L-methionine + Tetrahydropteroyltri L glutamate  (cytoplasm)
   Genes: PFR01S_RS05170

2. Adenosylhomocysteinase, EC 3.3.1.1
   S-Adenosyl-L-homocysteine + Water <-> Adenosine + L-homocysteine  (cytoplasm)
   Genes: PFR01S_RS02570

3. O-Acetyl-L-homoserine acetate-lyase, EC 2.5.1.49
   O-Acetyl-L-homoserine + Reduced thioredoxin + thiosulfate(2-) <-> Acetate + proton + L-homocysteine + Sulfite + Oxidized thioredoxin  (cytoplasm)
   Genes: PFR01S_RS06885 or PFR01S_RS05450

4. cysteine synthase (Thiosulfate), EC 2.5.1.47
   O-Acetyl-L-serine + Reduced thioredoxin + thiosulfate(2-) <-> Acetate + L-cysteine + proton + Sulfite + Oxidized thioredoxin  (cytoplasm)
   Genes: PFR01S_RS22075

5. L-methionine-S-oxide reductase, reversible, EC 1.8.4.13, 1.8.4.14
   L-Methionine Sulfoxide + Reduced thioredoxin <-> Water + L-methionine + Oxidized thioredoxin  (cytoplasm)
   Genes: PFR01S_RS01075

6. Methionine Adenosyltransferase, EC 2.5.1.6
   ATP + Water + L-methionine -> S-Adenosyl-L-methionine + hydrogenphosphate + Diphosphate  (cytoplasm)
   Genes: PFR01S_RS02465

7. 5-MethyltetrahydrofolateL-homocysteine S-methyltransferase, EC 2.1.1.13
   5-Methyltetrahydrofolate + L-homocysteine <-> proton + L-methionine + 5,6,7,8-Tetrahydrofolate  (cytoplasm)
   Genes: PFR01S_RS10330

8. 5 methyltetrahydropteroyltriglutamate homocysteine S methyltransferase, EC 2.1.1.14
   5 Methyltetrahydropteroyltri L glutamate + L-homocysteine -> L-methionine + Tetrahydropteroyltri L glutamate  (cytoplasm)
   Genes: PFR01S_RS05170

9. 2-Hydroxy-3-keto-5-methylthiopentenyl-1-phosphate isomerase, EC 5.3.2.5
   2-Hydroxy-3-keto-5-methylthiopentenyl-1-phosphate -> 2,3-diketo-5-methylthio-1-phosphopentane  (cytoplasm)
   Genes: PFR01S_RS13570

10. Acireductone Synthase (Homo Sapiens)
   2,3-diketo-5-methylthio-1-phosphopentane + Water -> 1,2-Dihydroxy-5-(Methylthio)Pent-1-En-3-One + proton + hydrogenphosphate  (cytoplasm)
   Genes: PFR01S_RS13570

11. Acireductone Dixoygenase 1 (Homo Sapiens)
   1,2-Dihydroxy-5-(Methylthio)Pent-1-En-3-One + O2 -> 2-keto-4-methylthiobutyrate + Formate + proton  (cytoplasm)
   Genes: PFR01S_RS13565

12. 2-keto-4-methylthiobutyrate transamination, EC 2.6.1.5, 2.6.1.57
   2-keto-4-methylthiobutyrate + L-glutamate -> 2-Oxoglutarate + L-methionine  (cytoplasm)
   Genes: PFR01S_RS04905

13. homoserine O-trans-acetylase, EC 2.3.1.31
   Acetyl-CoA + L-homoserine <-> O-Acetyl-L-homoserine + Coenzyme A  (cytoplasm)
   Genes: PFR01S_RS02690

14. O-acetylhomoserine (thiol)-lyase, EC 2.5.1.49
   O-Acetyl-L-homoserine + Hydrogen sulfide -> Acetate + proton + L-homocysteine  (cytoplasm)
   Genes: PFR01S_RS05450 or PFR01S_RS06885

15. RE3009C
   Phosphoadenosine phosphosulfate + Reduced thioredoxin -> 2 proton + adenosine 3,5-bismonophosphate(4-) + Sulfite + Oxidized thioredoxin  (cytoplasm)
   Genes: PFR01S_RS18320 and PFR01S_RS18320

16. Serine acetyltransferase (EC 2.3.1.30)
   Acetyl-CoA + L-serine -> O-Acetyl-L-serine + Coenzyme A  (cytoplasm)
   Genes: PFR01S_RS08770 or PFR01S_RS04815

17. cysteine synthase, EC 2.5.1.47
   O-Acetyl-L-serine + Hydrogen sulfide -> Acetate + L-cysteine + proton  (cytoplasm)
   Genes: PFR01S_RS22075 or PFR01S_RS18080

18. O-succinylhomoserine lyase (H2S), irreversible, EC 4.2.99.9
   Hydrogen sulfide + O-Succinyl-L-homoserine -> proton + L-homocysteine + Succinate  (cytoplasm)
   Genes: PFR01S_RS05450

19. L-Serine Ammonia-Lyase Ec:4.3.1.17
   L-serine -> Ammonium + Pyruvate  (cytoplasm)
   Genes: (PFR01S_RS12275 or PFR01S_RS02885) and (PFR01S_RS12275 or PFR01S_RS02885)